Edwardsiella anguillarum A20-09557

Carbohydrate-active enzymes of this genome, by CAZy family (locus or protein name [GenBank protein]).
Taxonomy ID: 1821960
Lineage: cellular organisms; Bacteria; Pseudomonadati; Pseudomonadota; Gammaproteobacteria; Enterobacterales; Hafniaceae; Edwardsiella
Glycoside Hydrolases (GH) in 35 proteins; GlycosylTransferases (GT) in 48 proteins; Polysaccharide Lyases (PL) in 2 proteins; Carbohydrate Esterases (CE) in 3 proteins; Carbohydrate-Binding Modules (CBM) in 8 proteins

GH1 (1): MQ090_15285 [WHP79815.1]
GH2 (2): MQ090_09940 [WHP78846.1]; MQ090_15530 (UidA) [WHP79859.1]
GH3 (4): MQ090_00100 [WHP80356.1]; MQ090_09605 (NagZ) [WHP78785.1]; MQ090_14775 [WHP79723.1]; MQ090_12030 (BglX) [WHP79244.1]
GH4 (2): MQ090_15480 [WHP79851.1]; MQ090_09865 [WHP78831.1]
GH8 (1): MQ090_17325 (BcsZ) [WHP80189.1]
GH13 (1): MQ090_08645 [WHP81874.1]
GH18+GH18 (1): MQ090_08570 [WHP81862.1]
GH20 (1): MQ090_13235 [WHP82092.1]
GH23 (6): MQ090_13485 [WHP79502.1]; MQ090_01235 (MltC) [WHP80554.1]; MQ090_04405 [WHP81130.1]; MQ090_03735 (MltF) [WHP81009.1]; MQ090_02625 (SltY) [WHP81997.1]; MQ090_08075 [WHP81774.1]
GH23+CBM50+CBM50 (1): MQ090_14555 (MltD) [WHP79692.1]
GH33 (2): MQ090_06280 (fragment) [WHP81463.1]; MQ090_06285 (fragment) [WHP81464.1]
GH73 (1): MQ090_06200 (FlgJ) [WHP81448.1]
GH77 (1): MQ090_16965 (MalQ) [WHP80121.1]
GH102 (1): MQ090_03470 (MltA) [WHP80958.1]
GH103 (1): MQ090_12650 (MltB) [WHP79358.1]
GH105 (1): MQ090_12785 [WHP79382.1]
GH108 (1): MQ090_08390 [WHP81831.1]
GH154 (1): MQ090_12770 [WHP79379.1]
GH186 (1): MQ090_05810 [WHP82026.1]
GHnc (2): MQ090_16090 [WHP79963.1]; MQ090_10720 (MltG) [WHP78995.1]
GT2 (10): MQ090_04120 [WHP81075.1]; MQ090_09920 [WHP78842.1]; MQ090_10005 [WHP78859.1]; MQ090_09955 [WHP78849.1]; MQ090_05995 [WHP81415.1]; MQ090_05985 [WHP81413.1]; MQ090_06625 (ArnC) [WHP81521.1]; MQ090_05815 (MdoH) [WHP81380.1]; MQ090_00280 [WHP80391.1]; MQ090_17335 (BcsA) [WHP80191.1]
GT4 (11): MQ090_00310 [WHP80397.1]; MQ090_00290 [WHP80393.1]; MQ090_06000 [WHP81416.1]; MQ090_00315 [WHP80398.1]; MQ090_10010 [WHP78860.1]; MQ090_00295 [WHP80394.1]; MQ090_06005 [WHP81417.1]; MQ090_00320 [WHP80399.1]; MQ090_10015 [WHP78861.1]; MQ090_06010 [WHP81418.1]; MQ090_07055 [WHP81594.1]
GT5 (1): MQ090_16990 (GlgA) [WHP80126.1]
GT9 (3): MQ090_00335 (RfaF) [WHP80402.1]; MQ090_00300 (RfaQ) [WHP80395.1]; MQ090_00330 (RfaC) [WHP80401.1]
GT19 (1): MQ090_03625 (LpxB) [WHP80989.1]
GT25 (2): MQ090_11545 [WHP79154.1]; MQ090_11540 [WHP79153.1]
GT26 (1): MQ090_00490 (RffM) [WHP80432.1]
GT28 (1): MQ090_03100 (MurG) [WHP80890.1]
GT30 (1): MQ090_00285 (WaaA) [WHP80392.1]
GT35 (3): MQ090_16960 (MalP) [WHP80120.1]; MQ090_13600 (GlgP) [WHP79525.1]; MQ090_16995 (GlgP) [WHP82123.1]
GT51 (3): MQ090_03370 (MrcB) [WHP80942.1]; MQ090_02570 (MtgA) [WHP80796.1]; MQ090_16785 (MrcA) [WHP80088.1]
GT52 (1): MQ090_06035 [WHP81423.1]
GT56 (1): MQ090_00480 [WHP80430.1]
GT73 (1): MQ090_12020 [WHP79242.1]
GT82 (1): MQ090_06065 [WHP81428.1]
GT83 (1): MQ090_06640 (ArnT) [WHP81524.1]
GT119 (2): MQ090_13435 (MrdB) [WHP79492.1]; MQ090_03095 (FtsW) [WHP82002.1]
GT120 (1): MQ090_00485 (WzyE) [WHP80431.1]
GT121 (1): MQ090_00325 [WHP80400.1]
GT134 (1): MQ090_05990 [WHP81414.1]
GTnc (1): MQ090_05910 [WHP81398.1]
PL8 (2): MQ090_15035 [WHP79771.1]; MQ090_15030 [WHP79770.1]
CE9 (2): MQ090_12790 (NagA) [WHP79383.1]; MQ090_13265 (NagA) [WHP79465.1]
CE11 (1): MQ090_03130 (LpxC) [WHP80896.1]
CBM34+GH13 (1): MQ090_04745 (MalZ) [WHP81192.1]
CBM48+GH13 (2): MQ090_16980 (GlgX) [WHP80124.1]; MQ090_16975 (GlgB) [WHP80123.1]
CBM50 (2): MQ090_14830 (NlpD) [WHP82103.1]; MQ090_07420 (MepM) [WHP81658.1]
CBM50+CBM50 (2): MQ090_01660 (AmiB) [WHP81989.1]; MQ090_09735 [WHP78807.1]